Organism: Eutrema salsugineum
Source: PlantRegMap
Method: promoter motif matches that lie in conserved elements or pass the FunTFBS conservation filter

Targets with a functional binding site (FunTFBS) (43):
Thhalv10000039m.g, Thhalv10000525m.g, Thhalv10000560m.g, Thhalv10000679m.g, Thhalv10001221m.g, Thhalv10002484m.g, Thhalv10002754m.g, Thhalv10004800m.g, Thhalv10005409m.g, Thhalv10005774m.g, Thhalv10006679m.g, Thhalv10006940m.g, Thhalv10007701m.g, Thhalv10009109m.g, Thhalv10009642m.g, Thhalv10009907m.g, Thhalv10011027m.g, Thhalv10011369m.g, Thhalv10013280m.g, Thhalv10014272m.g, Thhalv10014448m.g, Thhalv10014999m.g, Thhalv10015259m.g, Thhalv10015345m.g, Thhalv10015488m.g,
Thhalv10015823m.g, Thhalv10015988m.g, Thhalv10016337m.g, Thhalv10016341m.g, Thhalv10016363m.g, Thhalv10017034m.g, Thhalv10017418m.g, Thhalv10017644m.g, Thhalv10018285m.g, Thhalv10019446m.g, Thhalv10021791m.g, Thhalv10024937m.g, Thhalv10025118m.g, Thhalv10025323m.g, Thhalv10027957m.g, Thhalv10028235m.g, Thhalv10028748m.g, Thhalv10029284m.g

Targets with a motif in a conserved element (153):
Thhalv10000042m.g, Thhalv10000180m.g, Thhalv10000325m.g, Thhalv10000332m.g, Thhalv10000421m.g, Thhalv10000934m.g, Thhalv10001173m.g, Thhalv10001216m.g, Thhalv10002175m.g, Thhalv10002690m.g, Thhalv10002708m.g, Thhalv10003249m.g, Thhalv10003709m.g, Thhalv10003718m.g, Thhalv10004049m.g, Thhalv10004200m.g, Thhalv10004268m.g, Thhalv10004371m.g, Thhalv10005027m.g, Thhalv10005200m.g, Thhalv10005255m.g, Thhalv10005503m.g, Thhalv10005554m.g, Thhalv10005637m.g, Thhalv10005874m.g,
Thhalv10005888m.g, Thhalv10006101m.g, Thhalv10006215m.g, Thhalv10006362m.g, Thhalv10006380m.g, Thhalv10006444m.g, Thhalv10007205m.g, Thhalv10007231m.g, Thhalv10007282m.g, Thhalv10007833m.g, Thhalv10007871m.g, Thhalv10008249m.g, Thhalv10008283m.g, Thhalv10008352m.g, Thhalv10008533m.g, Thhalv10008928m.g, Thhalv10009217m.g, Thhalv10009251m.g, Thhalv10009350m.g, Thhalv10009397m.g, Thhalv10009454m.g, Thhalv10009737m.g, Thhalv10009812m.g, Thhalv10010286m.g, Thhalv10010365m.g,
Thhalv10010417m.g, Thhalv10010620m.g, Thhalv10010717m.g, Thhalv10010850m.g, Thhalv10011057m.g, Thhalv10011189m.g, Thhalv10012529m.g, Thhalv10012554m.g, Thhalv10012576m.g, Thhalv10012600m.g, Thhalv10012719m.g, Thhalv10012762m.g, Thhalv10012875m.g, Thhalv10013054m.g, Thhalv10013086m.g, Thhalv10013256m.g, Thhalv10013331m.g, Thhalv10013365m.g, Thhalv10013549m.g, Thhalv10013592m.g, Thhalv10013785m.g, Thhalv10014060m.g, Thhalv10014495m.g, Thhalv10014720m.g, Thhalv10014890m.g,
Thhalv10014988m.g, Thhalv10015189m.g, Thhalv10015291m.g, Thhalv10015474m.g, Thhalv10015651m.g, Thhalv10015654m.g, Thhalv10015664m.g, Thhalv10015775m.g, Thhalv10016058m.g, Thhalv10016097m.g, Thhalv10016901m.g, Thhalv10016999m.g, Thhalv10017124m.g, Thhalv10017245m.g, Thhalv10017248m.g, Thhalv10017592m.g, Thhalv10017706m.g, Thhalv10017852m.g, Thhalv10017867m.g, Thhalv10017878m.g, Thhalv10017953m.g, Thhalv10018455m.g, Thhalv10018590m.g, Thhalv10018872m.g, Thhalv10019011m.g,
Thhalv10019423m.g, Thhalv10019436m.g, Thhalv10019651m.g, Thhalv10019679m.g, Thhalv10019788m.g, Thhalv10020212m.g, Thhalv10020240m.g, Thhalv10020256m.g, Thhalv10020372m.g, Thhalv10020444m.g, Thhalv10020581m.g, Thhalv10020717m.g, Thhalv10020745m.g, Thhalv10021321m.g, Thhalv10021824m.g, Thhalv10021842m.g, Thhalv10021930m.g, Thhalv10022222m.g, Thhalv10022270m.g, Thhalv10022301m.g, Thhalv10022366m.g, Thhalv10022441m.g, Thhalv10023008m.g, Thhalv10023177m.g, Thhalv10023398m.g,
Thhalv10024087m.g, Thhalv10024314m.g, Thhalv10024349m.g, Thhalv10024369m.g, Thhalv10024426m.g, Thhalv10024427m.g, Thhalv10024498m.g, Thhalv10024599m.g, Thhalv10025170m.g, Thhalv10025368m.g, Thhalv10025512m.g, Thhalv10025780m.g, Thhalv10026789m.g, Thhalv10026832m.g, Thhalv10027003m.g, Thhalv10027129m.g, Thhalv10027133m.g, Thhalv10027219m.g, Thhalv10027273m.g, Thhalv10027347m.g, Thhalv10027534m.g, Thhalv10027786m.g, Thhalv10027940m.g, Thhalv10028148m.g, Thhalv10028507m.g,
Thhalv10028798m.g, Thhalv10029282m.g, Thhalv10029488m.g

Regulon: Thhalv10029403m.g targets
